Pathway: Cysteine and methionine metabolism - Manihot esculenta (cassava)
KEGG pathway mesc00270
Organism: Manihot esculenta (cassava) (Eukaryotes > Plants > Eudicots > Spurge family)
Genes are placed on KEGG's reference pathway by orthology. The organism may not use every step.
Class: Metabolism > Amino acid metabolism

Methionine salvage pathway (module M00034, complete in this genome)
1) L-Methionine => S-Adenosyl-L-methionine. Orthophosphate + Diphosphate + S-Adenosyl-L-methionine <=> ATP + L-Methionine + H2O (R00177, EC 2.5.1.6). Catalysed by S-adenosylmethionine synthetase: 110613058, 110615129, 110621264, 110621201, 110613582, 110623206.
2) S-Adenosyl-L-methionine => S-Adenosylmethioninamine. S-Adenosyl-L-methionine + H+ <=> S-Adenosylmethioninamine + CO2 (R00178, EC 4.1.1.50). Catalysed by S-adenosylmethionine decarboxylase: 110609675, 110631050, 110599775, 110630917, 110611148, 110617423, 110601356.
3) S-Adenosylmethioninamine => 5'-Methylthioadenosine. S-Adenosylmethioninamine + Putrescine <=> 5'-Methylthioadenosine + Spermidine (R01920, EC 2.5.1.16). Catalysed by spermidine synthase: 110629348, 110617781, 110600381, 110600399, 110628403, 110616518.
4) 5'-Methylthioadenosine => 5-Methylthio-D-ribose. 5'-Methylthioadenosine + H2O <=> Adenine + 5-Methylthio-D-ribose (R01401, EC 3.2.2.16). Catalysed by 5'-methylthioadenosine nucleosidase: 110613712.
5) 5-Methylthio-D-ribose => S-Methyl-5-thio-D-ribose 1-phosphate. ATP + 5-Methylthio-D-ribose <=> ADP + S-Methyl-5-thio-D-ribose 1-phosphate (R04143, EC 2.7.1.100). Catalysed by 5-methylthioribose kinase: 110619451, 110608011, 110618588.
6) S-Methyl-5-thio-D-ribose 1-phosphate <=> S-Methyl-5-thio-D-ribulose 1-phosphate (R04420, EC 5.3.1.23). Catalysed by methylthioribose-1-phosphate isomerase: 110604270.
7) S-Methyl-5-thio-D-ribulose 1-phosphate => 2,3-Diketo-5-methylthiopentyl-1-phosphate. S-Methyl-5-thio-D-ribulose 1-phosphate <=> 2,3-Diketo-5-methylthiopentyl-1-phosphate + H2O (R07392, EC 4.2.1.109). Catalysed by methylthioribulose 1-phosphate dehydratase / enolase-phosphatase E1: 110601905, 110611776, 110630407.
8) 2,3-Diketo-5-methylthiopentyl-1-phosphate => 2-Hydroxy-3-keto-5-methylthiopentenyl-1-phosphate. Reaction R07393. No gene is listed for this step.
9) 2-Hydroxy-3-keto-5-methylthiopentenyl-1-phosphate => 1,2-Dihydroxy-5-(methylthio)pent-1-en-3-one. Reaction R07394. No gene is listed for this step.
- Alternative to steps 8-9: 2,3-Diketo-5-methylthiopentyl-1-phosphate => 1,2-Dihydroxy-5-(methylthio)pent-1-en-3-one. 2,3-Diketo-5-methylthiopentyl-1-phosphate + H2O <=> 1,2-Dihydroxy-5-(methylthio)pent-1-en-3-one + Orthophosphate (R07395, EC 3.1.3.77). Catalysed by methylthioribulose 1-phosphate dehydratase / enolase-phosphatase E1: 110601905, 110611776, 110630407.
10) 1,2-Dihydroxy-5-(methylthio)pent-1-en-3-one => 4-Methylthio-2-oxobutanoic acid. 1,2-Dihydroxy-5-(methylthio)pent-1-en-3-one + Oxygen <=> 4-Methylthio-2-oxobutanoic acid + Formate (R07364, EC 1.13.11.54). Catalysed by 1,2-dihydroxy-3-keto-5-methylthiopentene dioxygenase: 110611887, 110611925.
11) 4-Methylthio-2-oxobutanoic acid => L-Methionine. 4-Methylthio-2-oxobutanoic acid + L-Glutamate <=> L-Methionine + 2-Oxoglutarate (R07396, EC 2.6.1.5). Catalysed by tyrosine aminotransferase: 110612621, 110629029, 110627904, 110629311, 110611399. Alternatively: L-Glutamine + 4-Methylthio-2-oxobutanoic acid <=> 2-Oxoglutaramate + L-Methionine (R12507, EC 2.6.1.117). Catalysed by L-glutamine---4-(methylsulfanyl)-2-oxobutanoate aminotransferase: 110606903, 110609559.

Ethylene biosynthesis, methionine => ethylene (module M00368, complete in this genome)
1) L-Methionine => S-Adenosyl-L-methionine. Reaction R00177 (110613058, 110615129, 110621264, 110621201, 110613582, 110623206), as in step 1 of module M00034.
2) S-Adenosyl-L-methionine => 1-Aminocyclopropane-1-carboxylate. S-Adenosyl-L-methionine <=> 1-Aminocyclopropane-1-carboxylate + 5'-Methylthioadenosine (R00179, EC 4.4.1.14). Catalysed by 1-aminocyclopropane-1-carboxylate synthase: 110604211, 110628831, 110605770, 110610310, 110630477; 1-aminocyclopropane-1-carboxylate synthase 1/2/6: 110627552, 110609805, 110615063, 110623138.
3) 1-Aminocyclopropane-1-carboxylate => Ethylene. 1-Aminocyclopropane-1-carboxylate + Ascorbate + Oxygen <=> Ethylene + Cyanide ion + Dehydroascorbate + CO2 + 2 H2O (R07214, EC 1.14.17.4). Catalysed by aminocyclopropanecarboxylate oxidase: 110610900, 110627264, 110629005, 110607019, 110609941, 110602827.

Cysteine biosynthesis, serine => cysteine (module M00021, complete in this genome)
1) L-Serine <=> O-Acetyl-L-serine. L-Serine + Acetyl-CoA <=> O-Acetyl-L-serine + CoA (R00586, EC 2.3.1.30). Catalysed by serine O-acetyltransferase: 110600839, 110605233, 110611917, 110612351.
2) O-Acetyl-L-serine + Hydrogen sulfide => L-Cysteine. O-Acetyl-L-serine + Hydrogen sulfide <=> L-Cysteine + Acetate (R00897, EC 2.5.1.47). Catalysed by cysteine synthase: 110623513, 110621309, 110624564, 110601187, 110623001, 110602566, 110620958, 110620959; L-3-cyanoalanine synthase/ cysteine synthase: 110615780, 110615325.

Methionine biosynthesis, aspartate => homoserine => methionine (module M00017, partly present)
1) L-Aspartate => 4-Phospho-L-aspartate. ATP + L-Aspartate <=> ADP + 4-Phospho-L-aspartate (R00480, EC 2.7.2.4). Catalysed by aspartate kinase: 110626838; bifunctional aspartokinase / homoserine dehydrogenase 1: 110606612, 110628249, 110606744.
2) 4-Phospho-L-aspartate => L-Aspartate 4-semialdehyde. L-Aspartate 4-semialdehyde + Orthophosphate + NADP+ <=> 4-Phospho-L-aspartate + NADPH + H+ (R02291, EC 1.2.1.11). Catalysed by aspartate-semialdehyde dehydrogenase: 110600765.
3) L-Aspartate 4-semialdehyde <=> L-Homoserine. L-Homoserine + NAD+ <=> L-Aspartate 4-semialdehyde + NADH + H+ (R01773, EC 1.1.1.3). Catalysed by bifunctional aspartokinase / homoserine dehydrogenase 1: 110606612, 110628249, 110606744. Alternatively: L-Homoserine + NADP+ <=> L-Aspartate 4-semialdehyde + NADPH + H+ (R01775, EC 1.1.1.3). Catalysed by bifunctional aspartokinase / homoserine dehydrogenase 1: 110606612, 110628249, 110606744.
4) L-Homoserine <=> O-Succinyl-L-homoserine. Reaction R01777. No gene is listed for this step.
5) O-Succinyl-L-homoserine => L-Cystathionine. O-Succinyl-L-homoserine + L-Cysteine <=> L-Cystathionine + Succinate (R03260, EC 2.5.1.48). Catalysed by cystathionine gamma-synthase: 110630068, 110609102.
6) From the product of step 3: L-Homoserine => O-Phospho-L-homoserine. ATP + L-Homoserine <=> ADP + O-Phospho-L-homoserine (R01771, EC 2.7.1.39). Catalysed by homoserine kinase: 110621944.
7) O-Phospho-L-homoserine => L-Cystathionine. Reaction R13363. No gene is listed for this step.
8) L-Cystathionine => L-Homocysteine. L-Cystathionine + H2O <=> L-Homocysteine + Ammonia + Pyruvate (R01286, EC 4.4.1.13). Catalysed by cysteine-S-conjugate beta-lyase: 110600032, 110622596.
9) L-Homocysteine => L-Methionine. 5-Methyltetrahydropteroyltri-L-glutamate + L-Homocysteine <=> Tetrahydropteroyltri-L-glutamate + L-Methionine (R04405, EC 2.1.1.14). Catalysed by 5-methyltetrahydropteroyltriglutamate--homocysteine methyltransferase: 110622578, 110620791, 110613447.

Methionine degradation (module M00035, partly present)
1) L-Methionine => S-Adenosyl-L-methionine. Reaction R00177 (110613058, 110615129, 110621264, 110621201, 110613582, 110623206), as in step 1 of module M00034.
2) S-Adenosyl-L-methionine => S-Adenosyl-L-homocysteine. S-Adenosyl-L-methionine + DNA cytosine <=> S-Adenosyl-L-homocysteine + 5-Methylcytosine in DNA (R04858, EC 2.1.1.37). Catalysed by DNA (cytosine-5)-methyltransferase 1: 110610536, 110605113, 110622188, 110630157, 110630161; DNA (cytosine-5)-methyltransferase 3: 110622519.
3) S-Adenosyl-L-homocysteine => L-Homocysteine. S-Adenosyl-L-homocysteine + H2O <=> Adenosine + L-Homocysteine (R00192, EC 3.13.2.1). Catalysed by adenosylhomocysteinase: 110611193, 110601593.
4) L-Serine + L-Homocysteine => L-Cystathionine. Reaction R01290. No gene is listed for this step.

Further reactions
- L-Methionine => Methanethiol. L-Methionine + H2O <=> Methanethiol + Ammonia + 2-Oxobutanoate (R00654, EC 4.4.1.11). Catalysed by methionine-gamma-lyase: 110607553, 110608299.
- L-Methionine => 4-Methylthio-2-oxobutanoic acid. L-Methionine + Indolepyruvate <=> 4-Methylthio-2-oxobutanoic acid + L-Tryptophan (R12055, EC 2.6.1.-). Catalysed by aromatic aminotransferase: 110613010, 110626396.
- S-Adenosyl-L-methionine => Nicotianamine + 5'-Methylthioadenosine. 3 S-Adenosyl-L-methionine <=> 3 5'-Methylthioadenosine + Nicotianamine (R00075, EC 2.5.1.43). Catalysed by nicotianamine synthase: 110620263, 110630864, 110630877, 110621562, 110623696, 110600540.
- 1,2-Dihydroxy-5-(methylthio)pent-1-en-3-one => 3-(Methylthio)propanoate. 1,2-Dihydroxy-5-(methylthio)pent-1-en-3-one + Oxygen <=> 3-(Methylthio)propanoate + Formate + CO (R07363, EC 1.13.11.53). Catalysed by 1,2-dihydroxy-3-keto-5-methylthiopentene dioxygenase: 110611887, 110611925.
- L-Homocysteine => L-Methionine. S-Methyl-L-methionine + L-Homocysteine <=> 2 L-Methionine (R11063, EC 2.1.1.10). Catalysed by homocysteine S-methyltransferase: 110602523, 110611553, 110615622, 110617715, 110631215.
- O-Acetyl-L-homoserine => L-Homocysteine. O-Acetyl-L-homoserine + Thiosulfate + Thioredoxin + H+ <=> L-Homocysteine + Sulfite + Thioredoxin disulfide + Acetate (R02026). Catalysed by cystathionine gamma-synthase: 110630068, 110609102.
- O-Acetyl-L-homoserine => L-Cystathionine. O-Acetyl-L-homoserine + L-Cysteine <=> L-Cystathionine + Acetate (R03217, EC 2.5.1.48). Catalysed by cystathionine gamma-synthase: 110630068, 110609102.
- O-Succinyl-L-homoserine => 2-Oxobutanoate. O-Succinyl-L-homoserine + H2O <=> 2-Oxobutanoate + Succinate + Ammonia (R00999, EC 2.5.1.48). Catalysed by cystathionine gamma-synthase: 110630068, 110609102.
- 2-Oxobutanoate <=> (S)-2-Aminobutanoate. (S)-2-Aminobutanoate + 2-Oxoglutarate <=> 2-Oxobutanoate + L-Glutamate (R10991, EC 2.6.1.42). Catalysed by branched-chain amino acid aminotransferase: 110628991, 110628677, 110614661, 110614665, 110605897, 110606928.
- (S)-2-Aminobutanoate => gamma-L-Glutamyl-L-2-aminobutyrate. ATP + L-Glutamate + (S)-2-Aminobutanoate <=> ADP + Orthophosphate + gamma-L-Glutamyl-L-2-aminobutyrate (R10993, EC 6.3.2.2). Catalysed by glutamate---cysteine ligase: 110609607.
- gamma-L-Glutamyl-L-2-aminobutyrate => Ophthalmate. ATP + gamma-L-Glutamyl-L-2-aminobutyrate + Glycine <=> ADP + Orthophosphate + Ophthalmate (R10994, EC 6.3.2.3). Catalysed by glutathione synthase: 110622968, 110620972.
- 2-Oxobutanoate <=> (S)-2-Aminobutanoate. L-Alanine + 2-Oxobutanoate <=> Pyruvate + (S)-2-Aminobutanoate (R10992, EC 2.6.1.44). Catalysed by alanine-glyoxylate transaminase / (R)-3-amino-2-methylpropionate-pyruvate transaminase: 110623541, 110630530, 110620548.
- O-Succinyl-L-homoserine => L-Homocysteine. O-Succinyl-L-homoserine + Hydrogen sulfide <=> L-Homocysteine + Succinate (R01288, EC 2.5.1.48). Catalysed by cystathionine gamma-synthase: 110630068, 110609102.
- L-Cysteine <=> Pyruvate. L-Cysteine + H2O <=> Hydrogen sulfide + Pyruvate + Ammonia (R00782, EC 4.4.1.13, 4.4.1.28). Catalysed by cysteine-S-conjugate beta-lyase: 110600032, 110622596; L-cysteine desulfhydrase: 110613758, 110614855, 110623107, 110621785.
- 3-Sulfino-L-alanine => 3-Sulfinylpyruvate. 3-Sulfino-L-alanine + 2-Oxoglutarate <=> 3-Sulfinylpyruvate + L-Glutamate (R02619, EC 2.6.1.1). Catalysed by aspartate aminotransferase, chloroplastic: 110604109; aspartate aminotransferase, cytoplasmic: 110611740, 110612445, 110612244; aspartate aminotransferase, mitochondrial: 110621625, 110600771.
- Mercaptopyruvate => 3-Mercaptolactate. 3-Mercaptolactate + NAD+ <=> Mercaptopyruvate + NADH + H+ (R03104, EC 1.1.1.27). Catalysed by L-lactate dehydrogenase: 110628980, 110609219.
- Mercaptopyruvate => Pyruvate. Mercaptopyruvate + Thioredoxin <=> Hydrogen sulfide + Pyruvate + Thioredoxin disulfide (R03105, EC 2.8.1.2). Catalysed by thiosulfate/3-mercaptopyruvate sulfurtransferase: 110599601, 110617681.
- L-Cysteine <=> Mercaptopyruvate. L-Cysteine + 2-Oxoglutarate <=> Mercaptopyruvate + Glutamate (R00896, EC 2.6.1.1). Catalysed by aspartate aminotransferase, chloroplastic: 110604109; aspartate aminotransferase, cytoplasmic: 110611740, 110612445, 110612244; aspartate aminotransferase, mitochondrial: 110621625, 110600771.
- L-Cysteate <=> 3-Sulfopyruvate. L-Cysteate + 2-Oxoglutarate <=> 3-Sulfopyruvate + L-Glutamate (R02433, EC 2.6.1.1). Catalysed by aspartate aminotransferase, chloroplastic: 110604109; aspartate aminotransferase, cytoplasmic: 110611740, 110612445, 110612244; aspartate aminotransferase, mitochondrial: 110621625, 110600771.
- D-Cysteine => Pyruvate. D-Cysteine + H2O <=> Hydrogen sulfide + Ammonia + Pyruvate (R01874, EC 4.4.1.15). Catalysed by D-cysteine desulfhydrase: 110618203, 110627455.
- L-Cystine => Thiocysteine. L-Cystine + H2O <=> Pyruvate + Ammonia + Thiocysteine (R02408, EC 4.4.1.13). Catalysed by cysteine-S-conjugate beta-lyase: 110600032, 110622596.
- O-Phospho-L-serine <=> 3-Phosphonooxypyruvate. O-Phospho-L-serine + 2-Oxoglutarate <=> 3-Phosphonooxypyruvate + L-Glutamate (R04173, EC 2.6.1.52). Catalysed by phosphoserine aminotransferase: 110600099, 110609055.
- 3-Phosphonooxypyruvate <=> 3-Phospho-D-glycerate. 3-Phospho-D-glycerate + NAD+ <=> 3-Phosphonooxypyruvate + NADH + H+ (R01513, EC 1.1.1.95). Catalysed by D-3-phosphoglycerate dehydrogenase / 2-oxoglutarate reductase: 110619437, 110624863, 110607931, 110615782.
- O-Phospho-L-serine => L-Cysteine. O-Phospho-L-serine + Hydrogen sulfide <=> L-Cysteine + Orthophosphate (R07274, EC 2.5.1.47). Catalysed by cysteine synthase: 110623513, 110621309, 110624564, 110601187, 110623001, 110602566, 110620958, 110620959.
- O-Acetyl-L-serine => S-Sulfo-L-cysteine. O-Acetyl-L-serine + Thiosulfate <=> S-Sulfo-L-cysteine + Acetate (R03132, EC 2.5.1.144). Catalysed by S-sulfo-L-cysteine synthase (O-acetyl-L-serine-dependent): 110620804.
- (2R)-3-Sulfolactate <=> 3-Sulfopyruvate. (2R)-3-Sulfolactate + NAD+ <=> 3-Sulfopyruvate + NADH + H+ (R07136, EC 1.1.1.37). Catalysed by malate dehydrogenase: 110601852, 110616095, 110616328, 110629152, 110612281; malate dehydrogenase: 110618260, 110599910, 110611797, 110601163, 110630047, 110618870.

Modules complete in this genome
- Cysteine biosynthesis, serine => cysteine (M00021)
- Ethylene biosynthesis, methionine => ethylene (M00368)
- Methionine salvage pathway (M00034)
